# Lysine degradation - Trichophyton verrucosum
KEGG pathway tve00310
Organism: Trichophyton verrucosum (Eukaryotes > Fungi > Ascomycetes > Eurotiomycetes)
Projected from a reference pathway through KEGG orthologs, so not all of it need apply to this organism.
Class: Metabolism > Amino acid metabolism

Reactions
  5-Oxopentanoate <=> Glutarate. 5-Oxopentanoate + NAD+ + H2O <=> Glutarate + NADH + H+ (R02401, EC 1.2.1.20). Catalysed by succinate-semialdehyde dehydrogenase / glutarate-semialdehyde dehydrogenase: TRV_05217.
  Glutaryl-CoA => Crotonoyl-CoA. Glutaryl-CoA + Electron-transferring flavoprotein <=> Crotonoyl-CoA + Reduced electron-transferring flavoprotein + CO2 (R02488, EC 1.3.8.6). Catalysed by glutaryl-CoA dehydrogenase: TRV_03945.
  Crotonoyl-CoA => (S)-3-Hydroxybutanoyl-CoA. (S)-3-Hydroxybutanoyl-CoA <=> Crotonoyl-CoA + H2O (R03026, EC 4.2.1.17). Catalysed by enoyl-CoA hydratase: TRV_06208.
  Acetoacetyl-CoA => Acetyl-CoA. 2 Acetyl-CoA <=> CoA + Acetoacetyl-CoA (R00238, EC 2.3.1.9). Catalysed by acetyl-CoA C-acetyltransferase: TRV_01072, TRV_02543.
  [Dihydrolipoyllysine-residue succinyltransferase] S-glutaryldihydrolipoyllysine => Glutaryl-CoA. Glutaryl-CoA + Enzyme N6-(dihydrolipoyl)lysine <=> CoA + [Dihydrolipoyllysine-residue succinyltransferase] S-glutaryldihydrolipoyllysine (R02571, EC 2.3.1.61). Catalysed by 2-oxoglutarate dehydrogenase E2 component (dihydrolipoamide succinyltransferase): TRV_05529.
  L-Lysine => N6-(L-1,3-Dicarboxypropyl)-L-lysine. N6-(L-1,3-Dicarboxypropyl)-L-lysine + NAD+ + H2O <=> L-Lysine + 2-Oxoglutarate + NADH + H+ (R00715, EC 1.5.1.7). Catalysed by saccharopine dehydrogenase (NAD+, L-lysine forming): TRV_03009.
  N6-(L-1,3-Dicarboxypropyl)-L-lysine <=> L-2-Aminoadipate 6-semialdehyde. N6-(L-1,3-Dicarboxypropyl)-L-lysine + NADP+ + H2O <=> L-Glutamate + L-2-Aminoadipate 6-semialdehyde + NADPH + H+ (R02315, EC 1.5.1.10). Catalysed by saccharopine dehydrogenase (NADP+, L-glutamate forming): TRV_04693.
  L-Pipecolate => (S)-2,3,4,5-Tetrahydropyridine-2-carboxylate. L-Pipecolate + Oxygen <=> (S)-2,3,4,5-Tetrahydropyridine-2-carboxylate + Hydrogen peroxide (R02204, EC 1.5.3.7). Catalysed by sarcosine oxidase / L-pipecolate oxidase: TRV_06357, TRV_07365.
  Protein lysine => Protein N6-methyl-L-lysine. Protein lysine + S-Adenosyl-L-methionine <=> Protein N6-methyl-L-lysine + S-Adenosyl-L-homocysteine (R03875, EC 2.1.1.354, 2.1.1.355, 2.1.1.359, 2.1.1.360). Catalysed by [histone H3]-lysine4 N-trimethyltransferase ASH1L: TRV_02019; [histone H3]-lysine9 N-trimethyltransferase SUV39H: TRV_01916; [histone H3]-lysine4 N-trimethyltransferase SETD1: TRV_00712; [histone H3]-lysine79 N-trimethyltransferase: TRV_03181; [histone H3]-lysine36 N-trimethyltransferase: TRV_02085.
  Protein N6-methyl-L-lysine => Protein N6,N6-dimethyl-L-lysine. S-Adenosyl-L-methionine + Protein N6-methyl-L-lysine <=> S-Adenosyl-L-homocysteine + Protein N6,N6-dimethyl-L-lysine (R04866, EC 2.1.1.354, 2.1.1.355, 2.1.1.359, 2.1.1.360, 2.1.1.362). Catalysed by [histone H3]-lysine4 N-trimethyltransferase ASH1L: TRV_02019; [histone H3]-lysine9 N-trimethyltransferase SUV39H: TRV_01916; [histone H3]-lysine4 N-trimethyltransferase SETD1: TRV_00712; [histone H3]-lysine79 N-trimethyltransferase: TRV_03181; [histone H4]-N-methyl-L-lysine20 N-methyltransferase: TRV_05893; [histone H3]-lysine36 N-trimethyltransferase: TRV_02085.
  Protein N6,N6-dimethyl-L-lysine => Protein N6,N6,N6-trimethyl-L-lysine. S-Adenosyl-L-methionine + Protein N6,N6-dimethyl-L-lysine <=> S-Adenosyl-L-homocysteine + Protein N6,N6,N6-trimethyl-L-lysine (R04867, EC 2.1.1.354, 2.1.1.355, 2.1.1.359, 2.1.1.360). Catalysed by [histone H3]-lysine4 N-trimethyltransferase ASH1L: TRV_02019; [histone H3]-lysine9 N-trimethyltransferase SUV39H: TRV_01916; [histone H3]-lysine4 N-trimethyltransferase SETD1: TRV_00712; [histone H3]-lysine79 N-trimethyltransferase: TRV_03181; [histone H3]-lysine36 N-trimethyltransferase: TRV_02085.
  N6,N6,N6-Trimethyl-L-lysine => (3S)-3-Hydroxy-N6,N6,N6-trimethyl-L-lysine. N6,N6,N6-Trimethyl-L-lysine + 2-Oxoglutarate + Oxygen <=> (3S)-3-Hydroxy-N6,N6,N6-trimethyl-L-lysine + Succinate + CO2 (R03451, EC 1.14.11.8). Catalysed by trimethyllysine dioxygenase: TRV_03837.
  4-Trimethylammoniobutanal => 4-Trimethylammoniobutanoate. 4-Trimethylammoniobutanal + NAD+ + H2O <=> 4-Trimethylammoniobutanoate + NADH + H+ (R03283, EC 1.2.1.3). Catalysed by aldehyde dehydrogenase (NAD+): TRV_00129, TRV_03424.
